S-adenosyl-L-methionine biosynthesis in Drosophila willistoni

Class: Amino-acid biosynthesis. Proteins placed by automatic annotation (unreviewed entries).

Sub-pathway: S-adenosyl-L-methionine from L-methionine
Step 1 of 1: methionine adenosyltransferase (EC 2.5.1.6). Genes: Dwil\GK24606 (Dwil_GK24606, B4N0M1)
  L-methionine + ATP + H2O = S-adenosyl-L-methionine + phosphate + diphosphate [RHEA:21080]
